Organism: Campylobacter portucalensis. Proteins placed by automatic annotation (unreviewed entries).

Sub-pathway: D-alanine from L-alanine
Step 1 of 1: alanine racemase (EC 5.1.1.1). Genes: alr (F1B92_02460, A0A6L5WJ72)
  L-alanine = D-alanine [RHEA:20249]

Pathway: D-alanine biosynthesis (amino-acid biosynthesis) in Campylobacter portucalensis.
